Organism: Paracoccus laeviglucosivorans. Proteins placed by automatic annotation (unreviewed entries).

Sub-pathway: dUMP from dCTP (dUTP route)
Step 2 of 2: dUTP diphosphatase (EC 3.6.1.23). Genes: dut (SAMN06265221_101192, A0A521AL48)
  dUTP + H2O = dUMP + diphosphate + H(+) [RHEA:10248]

Pathway: dUMP biosynthesis (pyrimidine metabolism) in Paracoccus laeviglucosivorans.
